Cytoskeleton organisation > microtubular network > microtubule dynamics > cortical microtubule organisation > regulatory protein (IPGA)
Spirodela polyrhiza, MapMan bin assignment (MapMan store resource 545)

Identifier: 20.1.5.5.3
Parent bin: Cytoskeleton organisation > microtubular network > microtubule dynamics > cortical microtubule organisation

Genes assigned to this bin (1):
- spipo26g0018900
